Acetyl-CoA biosynthesis in Paenibacillus kribbensis

Class: Metabolic intermediate biosynthesis. Proteins placed by automatic annotation (unreviewed entries).

Sub-pathway: acetyl-CoA from acetate
Step 1 of 2: acetate kinase (EC 2.7.2.1). Genes: ackA (B4V02_10730, A0A222WKZ2)
  acetate + ATP = acetyl phosphate + ADP [RHEA:11352]
